EMBL GEMs Arachidicoccus rhizosphaerae Vu 144: Citric Acid Cycle
Organism: Arachidicoccus rhizosphaerae Vu 144
8 reactions and 8 genes.
The model file names no subsystems; reactions are grouped by the subsystem or pathway that their identifiers have in BiGG, VMH, KEGG or MetaCyc, so a group may be only a fragment of its pathway.

reaction | equation | compartment | EC | gene rule | PMID
ACONT: Aconitase | Citrate <-> Isocitrate | cytosol | 4.2.1.3 | WP_091394474.1 | -
ICDHyr: Isocitrate dehydrogenase (NADP) | Isocitrate + Nicotinamide adenine dinucleotide phosphate <-> 2-Oxoglutarate + CO2 + Nicotinamide adenine dinucleotide phosphate - reduced | cytosol | 1.1.1.42 | WP_091392810.1 | -
AKGDb: Oxoglutarate dehydrogenase (dihydrolipoamide S-succinyltransferase) | Coenzyme A + S Succinyldihydrolipoamide -> Succinyl-CoA + Dihydrolipoamide | cytosol | 2.3.1.61 | WP_091399822.1 | -
SUCOAS: Succinyl-CoA synthetase (ADP-forming) | ATP + Coenzyme A + Succinate <-> ADP + Phosphate + Succinyl-CoA | cytosol | 6.2.1.5 | WP_091392806.1 and WP_091397177.1 | -
FUM: Fumarase | Fumarate + H2O <-> L-Malate | cytosol | 4.2.1.2 | WP_091396516.1 | -
MDH: Malate dehydrogenase | L-Malate + Nicotinamide adenine dinucleotide <-> H+ + Nicotinamide adenine dinucleotide - reduced + Oxaloacetate | cytosol | 1.1.1.37 | WP_091392924.1 | -
MDH2: Malate dehydrogenase (ubiquinone 8 as acceptor) | L-Malate + Ubiquinone-8 -> Oxaloacetate + Ubiquinol-8 | cytosol | - | WP_091392560.1 | -
MDH3: Malate dehydrogenase (menaquinone 8 as acceptor) | L-Malate + Menaquinone 8 -> Menaquinol 8 + Oxaloacetate | cytosol | - | WP_091392560.1 | -